Pyruvate fermentation in Cohnella fermenti

Class: Fermentation. Proteins placed by automatic annotation (unreviewed entries).

Sub-pathway: formate from pyruvate
Step 1 of 1: formate C-acetyltransferase (EC 2.3.1.54). Genes: pflB (E6C55_13330, A0A4S4BUC9)
  formate + acetyl-CoA = pyruvate + CoA [RHEA:11844]
